Organism: Kineococcus aurantiacus. Proteins placed by automatic annotation (unreviewed entries).

Member: aldose 1-epimerase (EC 5.1.3.3). Genes: BJ968_000137 (A0A7Y9ARD5), BJ968_001039 (A0A7Y9ATK8), BJ968_001929 (A0A7Y9J0N1)
  alpha-D-glucose = beta-D-glucose [RHEA:10264]

Pathway: hexose metabolism (carbohydrate metabolism) in Kineococcus aurantiacus.
